Glycolysis in Winkia neuii BV029A5

Class: Carbohydrate degradation. Proteins placed by automatic annotation (unreviewed entries).

Sub-pathway: D-glyceraldehyde 3-phosphate and glycerone phosphate from D-glucose
Step 2 of 4: glucose-6-phosphate isomerase (EC 5.3.1.9). Genes: pgi (HMPREF9240_00655, K0YUH6)
  alpha-D-glucose 6-phosphate = beta-D-fructose 6-phosphate [RHEA:11816]
Step 3 of 4: diphosphate--fructose-6-phosphate 1-phosphotransferase (EC 2.7.1.90). Genes: pfp (HMPREF9240_00392, K0YX45)
  beta-D-fructose 6-phosphate + diphosphate = beta-D-fructose 1,6-bisphosphate + phosphate + H(+) [RHEA:13613]
Step 3 of 4: 6-phosphofructokinase (EC 2.7.1.11). Genes: pfkA (HMPREF9240_00604, K0ZI08), HMPREF9240_00654 (K0ZI37)
  beta-D-fructose 6-phosphate + ATP = beta-D-fructose 1,6-bisphosphate + ADP + H(+) [RHEA:16109]
Step 4 of 4: fructose-bisphosphate aldolase (EC 4.1.2.13). Genes: HMPREF9240_00953 (K0Z3A0)
  beta-D-fructose 1,6-bisphosphate = D-glyceraldehyde 3-phosphate + dihydroxyacetone phosphate [RHEA:14729]

Sub-pathway: D-glyceraldehyde 3-phosphate from glycerone phosphate
Step 1 of 1: triose-phosphate isomerase (EC 5.3.1.1). Genes: tpiA (HMPREF9240_00250, K0YWE9)
  D-glyceraldehyde 3-phosphate = dihydroxyacetone phosphate [RHEA:18585]

Sub-pathway: pyruvate from D-glyceraldehyde 3-phosphate
Step 2 of 5: phosphoglycerate kinase (EC 2.7.2.3). Genes: pgk (HMPREF9240_00249, K0ZJM1)
  (2R)-3-phosphoglycerate + ATP = (2R)-3-phospho-glyceroyl phosphate + ADP [RHEA:14801]
Step 3 of 5: phosphoglycerate mutase (2,3-diphosphoglycerate-dependent) (EC 5.4.2.11); phosphoglycerate mutase (2,3-diphosphoglycerate-independent) (EC 5.4.2.12). Genes: gpmA (HMPREF9240_01191, K0YSI4)
  (2R)-2-phosphoglycerate = (2R)-3-phosphoglycerate [RHEA:15901]
Step 4 of 5: phosphopyruvate hydratase (EC 4.2.1.11). Genes: eno (HMPREF9240_01436, K0YR93)
  (2R)-2-phosphoglycerate = phosphoenolpyruvate + H2O [RHEA:10164]
Step 5 of 5: pyruvate kinase (EC 2.7.1.40). Genes: HMPREF9240_00415 (K0YWT6)
  pyruvate + ATP = phosphoenolpyruvate + ADP + H(+) [RHEA:18157]
